NAD(+) biosynthesis in Agrilutibacter terrestris

Class: Cofactor biosynthesis. Proteins placed by automatic annotation (unreviewed entries).

Sub-pathway: quinolinate from L-kynurenine
Step 1 of 3: kynurenine 3-monooxygenase (EC 1.14.13.9). Genes: kmo (H8B22_00670, A0A7H0FXP9)
  L-kynurenine + NADPH + O2 + H(+) = 3-hydroxy-L-kynurenine + NADP(+) + H2O [RHEA:20545]
Step 2 of 3: kynureninase (EC 3.7.1.3). Genes: kynU (H8B22_00665, A0A7H0FXP8)
  L-kynurenine + H2O = anthranilate + L-alanine + H(+) [RHEA:16813]
  3-hydroxy-L-kynurenine + H2O = 3-hydroxyanthranilate + L-alanine + H(+) [RHEA:25143]
Step 3 of 3: 3-hydroxyanthranilate 3,4-dioxygenase (EC 1.13.11.6). Genes: nbaC (H8B22_00655, A0A7H0FXP6)
  3-hydroxyanthranilate + O2 = (2Z,4Z)-2-amino-3-carboxymuconate 6-semialdehyde [RHEA:17953]

Sub-pathway: nicotinate D-ribonucleotide from quinolinate
Step 1 of 1: nicotinate-nucleotide diphosphorylase (carboxylating) (EC 2.4.2.19). Genes: nadC (H8B22_02340, A0A7H0FYH1)
  nicotinate beta-D-ribonucleotide + CO2 + diphosphate = quinolinate + 5-phospho-alpha-D-ribose 1-diphosphate + 2 H(+) [RHEA:12733]

Sub-pathway: deamido-NAD(+) from nicotinate D-ribonucleotide
Step 1 of 1: nicotinate-nucleotide adenylyltransferase (EC 2.7.7.18). Genes: nadD (H8B22_12125, A0A7H0G1P2)
  nicotinate beta-D-ribonucleotide + ATP + H(+) = deamido-NAD(+) + diphosphate [RHEA:22860]

Sub-pathway: NAD(+) from deamido-NAD(+) (L-Gln route)
Step 1 of 1: NAD(+) synthase (glutamine-hydrolyzing) (EC 6.3.5.1). Genes: nadE (H8B22_03575, A0A7H0FZ50)
  deamido-NAD(+) + L-glutamine + ATP + H2O = L-glutamate + AMP + diphosphate + NAD(+) + H(+) [RHEA:24384]
